Others in Paraburkholderia fungorum
Subsystem of Paraburkholderia_fungorum_MAG_03_testmultiplegenomes (TheMEMOLab/SalmonMicrobialGenomeAtlas_SMGA), a genome-scale metabolic model of Paraburkholderia fungorum. It holds 3 reactions and 7 genes.

1. Malonate decarboxylase
   Malonate + H+ → Acetate + CO2  (cytosol)
   Genes: Paraburkholderia_fungorum_MAG_03__testmultiplegenomes.RAST.CDS.5494 or Paraburkholderia_fungorum_MAG_03__testmultiplegenomes.RAST.CDS.5497 or Paraburkholderia_fungorum_MAG_03__testmultiplegenomes.RAST.CDS.5495 or Paraburkholderia_fungorum_MAG_03__testmultiplegenomes.RAST.CDS.5493

2. NADPH protein-disulfide oxidoreductase
   NADP+ + Protein dithiol ⇌ H+ + NADPH + Protein disulfide  (cytosol)
   Genes: Paraburkholderia_fungorum_MAG_03__testmultiplegenomes.RAST.CDS.3270 or Paraburkholderia_fungorum_MAG_03__testmultiplegenomes.RAST.CDS.2553

3. Peptide-methionine thioredoxin-disulfide S-oxidoreductase
   H2O + Peptide-L-methionine + Oxidized thioredoxin ⇌ Peptide-L-methionine (R)-S-oxide + Reduced thioredoxin  (cytosol)
   Genes: Paraburkholderia_fungorum_MAG_03__testmultiplegenomes.RAST.CDS.3509

Genes: Paraburkholderia_fungorum_MAG_03__testmultiplegenomes.RAST.CDS.5494, Paraburkholderia_fungorum_MAG_03__testmultiplegenomes.RAST.CDS.5497, Paraburkholderia_fungorum_MAG_03__testmultiplegenomes.RAST.CDS.5495, Paraburkholderia_fungorum_MAG_03__testmultiplegenomes.RAST.CDS.5493, Paraburkholderia_fungorum_MAG_03__testmultiplegenomes.RAST.CDS.3270, Paraburkholderia_fungorum_MAG_03__testmultiplegenomes.RAST.CDS.2553, Paraburkholderia_fungorum_MAG_03__testmultiplegenomes.RAST.CDS.3509